1-deoxy-D-xylulose 5-phosphate biosynthesis in Mobiluncus holmesii ATCC 35242

Class: Metabolic intermediate biosynthesis. Proteins placed by automatic annotation (unreviewed entries).

Sub-pathway: 1-deoxy-D-xylulose 5-phosphate from D-glyceraldehyde 3-phosphate and pyruvate
Step 1 of 1: 1-deoxy-D-xylulose-5-phosphate synthase (EC 2.2.1.7). Genes: dxs (HMPREF0576_0576, E6M2M1)
  D-glyceraldehyde 3-phosphate + pyruvate + H(+) = 1-deoxy-D-xylulose 5-phosphate + CO2 [RHEA:12605]
